Organism: Rattus norvegicus (translated from human by orthology)
Evidence: text mining, prediction, high-throughput screens or automatic expansion of pathway diagrams; not curated as such by hand

Text-mined or predicted regulation:
1. Transcription factors without a cited paper, each regulates transcription of [this gene product]: A0A8I5ZMQ8, A6KC47, E2f4, Egr1, Ets1, Fos, Foxa1, Hnf4a, Spi1, Tfap2c [PAZAR, DoRothEA confidence D]; Atf4 [ReMap, DoRothEA confidence D]

Target: Tmem8b
Identifier: D4AD81